MapMan bin: Solute transport > carrier-mediated transport > MFS superfamily > SP family
Species: Helianthus annuus
Database: MapMan bin assignment (PLAZA 5.0)
Identifier: 24.2.2.1
Parent bin: Solute transport > carrier-mediated transport > MFS superfamily
Child terms with annotated genes: Solute transport > carrier-mediated transport > MFS superfamily > SP family > hexose transporter (SGB/GlcT) (5); Solute transport > carrier-mediated transport > MFS superfamily > SP family > hexose transporter (VGT) (2); Solute transport > carrier-mediated transport > MFS superfamily > SP family > inositol transporter (INT) (5); Solute transport > carrier-mediated transport > MFS superfamily > SP family > monosaccharide transporter (AZT) (5); Solute transport > carrier-mediated transport > MFS superfamily > SP family > monosaccharide transporter (ERD6) (12); Solute transport > carrier-mediated transport > MFS superfamily > SP family > monosaccharide transporter (STP) (13); Solute transport > carrier-mediated transport > MFS superfamily > SP family > polyol/monosaccharide transporter (PLT) (8)

Solute transport > carrier-mediated transport > MFS superfamily > SP family > hexose transporter (SGB/GlcT) (5):
HanXRQChr03g0061481 HanXRQChr07g0194541 HanXRQChr12g0373621 HanXRQChr14g0438481 HanXRQChr16g0500821

Solute transport > carrier-mediated transport > MFS superfamily > SP family > hexose transporter (VGT) (2):
HanXRQChr01g0010421 HanXRQChr07g0191411

Solute transport > carrier-mediated transport > MFS superfamily > SP family > inositol transporter (INT) (5):
HanXRQChr01g0005131, HanXRQChr02g0058031, HanXRQChr03g0084501, HanXRQChr04g0115671, HanXRQChr14g0434911

Solute transport > carrier-mediated transport > MFS superfamily > SP family > monosaccharide transporter (AZT) (5):
HanXRQChr02g0036981, HanXRQChr10g0316271, HanXRQChr15g0476411, HanXRQChr16g0515131, HanXRQChr16g0532121

Solute transport > carrier-mediated transport > MFS superfamily > SP family > monosaccharide transporter (ERD6) (12):
HanXRQChr01g0003201, HanXRQChr02g0040801, HanXRQChr04g0105161, HanXRQChr05g0153611, HanXRQChr05g0158821, HanXRQChr06g0174151, HanXRQChr09g0274601, HanXRQChr10g0282991, HanXRQChr11g0338491, HanXRQChr12g0377241, HanXRQChr17g0539121, HanXRQChr17g0539131

Solute transport > carrier-mediated transport > MFS superfamily > SP family > monosaccharide transporter (STP) (13):
HanXRQChr13g0420731 HanXRQChr10g0318451 HanXRQChr10g0318421 HanXRQChr05g0131211 HanXRQChr05g0135471 HanXRQChr09g0243271 HanXRQChr08g0210481 HanXRQChr16g0507651 HanXRQChr14g0461271 HanXRQChr02g0048851 HanXRQChr10g0302571 HanXRQChr16g0517591 HanXRQChr10g0296481

Solute transport > carrier-mediated transport > MFS superfamily > SP family > polyol/monosaccharide transporter (PLT) (8):
- HanXRQChr03g0084431
- HanXRQChr10g0307301
- HanXRQChr10g0307311
- HanXRQChr12g0355591
- HanXRQChr12g0374881
- HanXRQChr16g0530161
- HanXRQChr17g0542731
- HanXRQChr17g0564401
